Organism: Brassica napus
Source: MapMan bin assignment (PLAZA 5.0)

Genes assigned to this bin (5):
BNapus_Darmor_BZH_scaffold_287p00170 A06p23160 BNapus_Darmor_BZH_scaffold_253p00230 C06p23010 C04p22550

MapMan bin: Photosynthesis > photophosphorylation > photosystem II > PS-II complex > reaction center complex > cytochrome b559 heterodimer > component alpha/PsbE
Identifier: 1.1.1.2.1.5.1
Parent bin: Photosynthesis > photophosphorylation > photosystem II > PS-II complex > reaction center complex > cytochrome b559 heterodimer
